Methylglyoxal degradation in Azospirillum griseum

Class: Secondary metabolite metabolism. Proteins placed by automatic annotation (unreviewed entries).

Sub-pathway: (R)-lactate from methylglyoxal
Step 1 of 2: lactoylglutathione lyase (EC 4.4.1.5). Genes: gloA (EJ903_03320, A0A3S0KDL9)
  (R)-S-lactoylglutathione = methylglyoxal + glutathione [RHEA:19069]
Step 2 of 2: hydroxyacylglutathione hydrolase (EC 3.1.2.6). Genes: gloB (EJ903_15915, A0A431VF54)
  an S-(2-hydroxyacyl)glutathione + H2O = a 2-hydroxy carboxylate + glutathione + H(+) [RHEA:21864]
